Organism: Pseudonaja textilis. Proteins placed by automatic annotation (unreviewed entries).

Sub-pathway: 5-aminolevulinate from glycine
Step 1 of 1: 5-aminolevulinate synthase (EC 2.3.1.37). Genes: ALAS2 (A0A670YJG4), ALAS1 (A0A670YPD5)
  succinyl-CoA + glycine + H(+) = 5-aminolevulinate + CO2 + CoA [RHEA:12921]

Sub-pathway: coproporphyrinogen-III from 5-aminolevulinate
Step 1 of 4: porphobilinogen synthase (EC 4.2.1.24). Genes: ALAD (A0A670YGT1)
  2 5-aminolevulinate = porphobilinogen + 2 H2O + H(+) [RHEA:24064]
Step 2 of 4: hydroxymethylbilane synthase (EC 2.5.1.61). Genes: HMBS (A0A670YBC1)
  4 porphobilinogen + H2O = hydroxymethylbilane + 4 NH4(+) [RHEA:13185]
Step 3 of 4: uroporphyrinogen-III synthase (EC 4.2.1.75). Genes: UROS (A0A670Z236)
  hydroxymethylbilane = uroporphyrinogen III + H2O [RHEA:18965]
Step 4 of 4: uroporphyrinogen decarboxylase (EC 4.1.1.37). Genes: UROD (A0A670XYD9)
  uroporphyrinogen III + 4 H(+) = coproporphyrinogen III + 4 CO2 [RHEA:19865]
  uroporphyrinogen I + 4 H(+) = coproporphyrinogen I + 4 CO2 [RHEA:31239]

Sub-pathway: protoporphyrin-IX from protoporphyrinogen-IX
Step 1 of 1: protoporphyrinogen oxidase (EC 1.3.3.4). Genes: PPOX (A0A670YV49)
  protoporphyrinogen IX + 3 O2 = protoporphyrin IX + 3 H2O2 [RHEA:25576]

Pathway: protoporphyrin-IX biosynthesis (porphyrin-containing compound metabolism) in Pseudonaja textilis.
